Polypeptide chain elongation in Listeria fleischmannii 1991

Class: Protein biosynthesis. Proteins placed by automatic annotation (unreviewed entries).

Other members. Genes: efp (X560_0732, A0A0J8GI11)
